Glycerolipid metabolism in Eubacterium callanderi
Subsystem of KBase model GCF_000152245.2, a genome-scale metabolic model of Eubacterium callanderi. It holds 4 reactions and 13 genes.
The model file names no subsystems; reactions are grouped by the subsystem or pathway that their identifiers have in BiGG, VMH, KEGG or MetaCyc, so a group may be only a fragment of its pathway.

reaction | equation | compartment | EC | gene rule | PMID
glycerol:NAD+ 2-oxidoreductase | NAD + Glycerol <-> NADH + H+ + Glycerone | cytosol | 1.1.1.6 | ELI_RS06965 and ELI_RS15530 and ELI_RS06005 | -
ATP:glycerone phosphotransferase | ATP + Glycerone <-> ADP + H+ + Glycerone-phosphate | cytosol | 2.7.1.29 | ELI_RS04730 | -
ATP:glycerol 3-phosphotransferase | ATP + Glycerol <-> ADP + H+ + Glycerol-3-phosphate | cytosol | 2.7.1.30 | ELI_RS10095 and glpK and ELI_RS03770 and ELI_RS07000 and glpK and glpK | -
Glycerol:NAD+ oxidoreductase | NAD + Glycerol <-> NADH + H+ + D-Glyceraldehyde | cytosol | 1.1.1.-, 1.1.1.1, 1.1.1.21 | ELI_RS12035 and ELI_RS00165 and ELI_RS15200 and ELI_RS04145 and ELI_RS07035 | -

Genes: ELI_RS06965, ELI_RS15530, ELI_RS06005, ELI_RS10095, glpK, ELI_RS03770, ELI_RS07000, ELI_RS12035, ELI_RS00165, ELI_RS15200, ELI_RS04145, ELI_RS07035, ELI_RS04730